Siroheme biosynthesis in Catenovulum maritimum

Class: Porphyrin-containing compound metabolism. Proteins placed by automatic annotation (unreviewed entries).

Sub-pathway: precorrin-2 from uroporphyrinogen III
Step 1 of 1: uroporphyrinogen-III C-methyltransferase (EC 2.1.1.107); sirohydrochlorin ferrochelatase (EC 4.99.1.4); precorrin-2 dehydrogenase (EC 1.3.1.76). Genes: cysG (XM47_07365, A0A0J8GYJ8)
  uroporphyrinogen III + 2 S-adenosyl-L-methionine = precorrin-2 + 2 S-adenosyl-L-homocysteine + H(+) [RHEA:32459]
  siroheme + 2 H(+) = sirohydrochlorin + Fe(2+) [RHEA:24360]
  precorrin-2 + NAD(+) = sirohydrochlorin + NADH + 2 H(+) [RHEA:15613]

Not placed at a step:
Other members. Genes: XM47_07665 (A0A0J8GS78)
